A KEGG organism pathway
Organism: Mus musculus (house mouse) (Eukaryotes > Animals > Mammals > Rodents)

Interactions and regulation:
* Key: -> activation, -| inhibition, => induced expression, =| repressed expression, --- binding, -+- dissociation, ..> indirect effect, -/- lost interaction, ... state change.
* Tgfb1/Tgfb2/Tgfb3 -> Tgfbr1/Tgfbr2
* Tgfbr1/Tgfbr2 -> Smad2/Smad3
* Smad2/Smad3 => Cdkn2b
* Cdkn2b -| the complex of Cdk4/Cdk6 + Ccnd1/Ccnd2/Ccnd3
* the complex of Cdk4/Cdk6 + Ccnd1/Ccnd2/Ccnd3 -| Rb1/Rbl1/Rbl2 (phosphorylation)
* Rb1/Rbl1/Rbl2 -| E2f4 group (E2f4, E2f1, E2f3, E2f5, E2f2)
* E2f4 group => Mybl2; Foxm1
* Mybl2 --- Rbbp4 group (Rbbp4, Lin52, Lin54, Lin9, Lin37)
* Foxm1 --- Rbbp4 group
* Cdk4/Cdk6 --- Ccnd1/Ccnd2/Ccnd3
* Pik3ca group (Pik3ca, Pik3cd, Pik3r1, Pik3r2, Pik3r3, Pik3cb) -| Foxo1/Foxo3 (indirect effect)
* Foxo1/Foxo3 --- Smad2/Smad3
* H2-Q6 group (H2-Q6, H2-Q9, H2-D1, H2-K1, H2-L, H2-M2, H2-M3, H2-M9, H2-Q1, H2-Q2, H2-Q4, H2-Q7, H2-Q8, H2-T3, H2-T9, H2-M1, H2-M5, H2-T5, H2-T7, H2-T27, H2-M10.3, H2-T13, H2-M10.1, H2-Q10, H2-T10, H2-T22, H2-T23, H2-T24, H2-M10.4, H2-M11, H2-M10.5, H2-M10.2, H2-M10.6, H2-T25, H2-T11-ps) => Cdkn1a (indirect effect)
* Cdkn1a -| the complex of Cdk2 + Ccne1/Ccne2
* the complex of Cdk2 + Ccne1/Ccne2 -| Rb1/Rbl1/Rbl2 (phosphorylation)
* Sirt1 -| Foxo3
* Foxo3 => Cdkn1a
* Cdkn1a -| the complex of Cdk2 + Ccna1/Ccna2; the complex of Cdk2 + Ccne1/Ccne2; the complex of Cdk4/Cdk6 + Ccnd1/Ccnd2/Ccnd3
* the complex of Cdk4/Cdk6 + Ccnd1/Ccnd2/Ccnd3 -| Rb1/Rbl1/Rbl2 (phosphorylation)
* the complex of Cdk2 + Ccne1/Ccne2 -| Rb1/Rbl1/Rbl2 (phosphorylation)
* the complex of Cdk2 + Ccna1/Ccna2 -> Mybl2 (phosphorylation)
* Pten -| Phosphatidylinositol-3,4,5-trisphosphate
* Phosphatidylinositol-3,4,5-trisphosphate -> Akt1/Akt2/Akt3
* Akt1/Akt2/Akt3 -| Foxo3; Tsc2/Tsc1 (phosphorylation)
* Tsc2/Tsc1 -| Rheb
* Rheb -> Mtor
* Mtor -> Trp53 (indirect effect)
* Trp53 => Cdkn1a
* the complex of Smad2/Smad3 + Foxo1/Foxo3 => Cdkn1a
* Cdk2 --- Ccne1/Ccne2
* Hras group (Hras, Kras, Mras, Nras, Rras, Rras2) -> Pik3ca group; Rassf5; Raf1; Cdkn2a
* Hras group -> Hydroxyl radical/Hydrogen peroxide
* Pik3ca group -> Phosphatidylinositol-3,4,5-trisphosphate
* Rassf5 -> Hipk1 group (Hipk1, Hipk2, Hipk3, Hipk4); Ppp1ca group (Ppp1ca, Ppp1cb, Ppp1cc, Ppp1ccb)
* Hipk1 group -> Trp53 (phosphorylation)
* Ppp1ca group -> Rb1/Rbl1/Rbl2 (dephosphorylation)
* Raf1 -> Map2k1/Map2k2 (phosphorylation)
* Map2k1/Map2k2 -> Mapk1/Mapk3 (phosphorylation)
* Mapk1/Mapk3 -> Ets1; Mapk11 group (Mapk11, Mapk13, Mapk14, Mapk12) (phosphorylation)
* Ets1 => Cdkn2a
* Cdkn2a -| the complex of Cdk4/Cdk6 + Ccnd1/Ccnd2/Ccnd3
* Mapk11 group -> Trp53; Cdkn2a (phosphorylation)
* Trp53 -> Gadd45a/Gadd45b/Gadd45g
* Gadd45a/Gadd45b/Gadd45g -| the complex of Cdk1 + Ccnb2/Ccnb3/Ccnb1
* Cdkn2a -| Mdm2
* Mdm2 -| Trp53
* Hydroxyl radical/Hydrogen peroxide -> Map2k3/Map2k6
* Map2k3/Map2k6 -> Mapk11 group (phosphorylation)
* Myc -> Cdkn2a
* the complex of Rassf5 + Fbxw11/Btrc -| Mdm2
* the complex of Mre11a + Rad50 + Nbn --- Rad50
* the complex of Mre11a + Rad50 + Nbn -> Atm (phosphorylation)
* Atm -| Sqstm1
* Atm -> Chek2 (phosphorylation)
* Chek2 -> Trp53 (phosphorylation)
* Sqstm1 -| Gata4
* Gata4 => Traf3ip2; Il1a
* Il1a -> Nfkb1/Rela (indirect effect)
* Traf3ip2 -> Nfkb1/Rela (indirect effect)
* the complex of Rad9a/Rad9b + Rad1 + Hus1 --- Rad1
* the complex of Rad9a/Rad9b + Rad1 + Hus1 -> Atr (phosphorylation)
* Atr -> Chek1 (phosphorylation)
* Atr -| Sqstm1
* Chek1 -> Trp53 (phosphorylation)
* Chek1 -| Cdc25a (phosphorylation)
* Cdc25a -> the complex of Cdk1 + Ccnb2/Ccnb3/Ccnb1; the complex of Cdk2 + Ccne1/Ccne2; the complex of Cdk4/Cdk6 + Ccnd1/Ccnd2/Ccnd3
* the complex of Cdk2 + Ccne1/Ccne2 -| Rb1/Rbl1/Rbl2 (phosphorylation)
* the complex of Cdk4/Cdk6 + Ccnd1/Ccnd2/Ccnd3 -| Rb1/Rbl1/Rbl2 (phosphorylation)
* Sirt1 -| Trp53
* Cdk2 --- Ccna1/Ccna2
* Cdk1 --- Ccnb2/Ccnb3/Ccnb1
* Sirolimus -| Mtor
* Mtor -| Eif4ebp1 (phosphorylation)
* Mapkapk2 -| Zfp36l1/Zfp36l2 (phosphorylation)
* Calcium cation -> Calm1 group (Calm1, Calm2, Calm3, Calm5, Calml3, Calml4, Calm4); Capn1/Capn2
* Capn1/Capn2 -> Il1a
* Calm1 group -> Ppp3ca group (Ppp3ca, Ppp3cb, Ppp3cc, Ppp3r1, Ppp3r2)
* Ppp3ca group -> Nfatc1 group (Nfatc1, Nfatc2, Nfatc3, Nfatc4) (dephosphorylation)
* Slc25a4/Slc25a5/Slc25a31 --- the complex of Slc25a4/Slc25a5/Slc25a31 + Vdac1/Vdac2/Vdac3 + Ppid

Genes:
* H2-T27 (100529082): predicted gene 11127 precursor [K06751]
* Traf3ip2 (103213): E3 ubiquitin ligase TRAF3IP2 [K21124]
* Fbxw11 (103583): F-box/WD repeat-containing protein 11 isoform b [K03362]
* E2f4 (104394): transcription factor E2F4 [K04682]
* Raf1 (110157): RAF proto-oncogene serine/threonine-protein kinase isoform 1 [K04366; EC 2.7.11.1]
* H2-Q6 (110557): histocompatibility 2, Q region locus 6 isoform a precursor [K06751]
* H2-Q9 (110558): H-2 class I histocompatibility antigen, Q9 alpha chain isoform 1 precursor [K06751]
* H2-M10.3 (110696): histocompatibility 2, M region locus 10.3 precursor [K06751]
* Akt1 (11651): RAC-alpha serine/threonine-protein kinase isoform 1 [K04456; EC 2.7.11.1]
* Akt2 (11652): RAC-beta serine/threonine-protein kinase [K04456; EC 2.7.11.1]
* Slc25a4 (11739): ADP/ATP translocase 1 [K05863]
* Slc25a5 (11740): ADP/ATP translocase 2 [K05863]
* Atm (11920): serine-protein kinase ATM [K04728; EC 2.7.11.1]
* Zfp36l1 (12192): mRNA decay activator protein ZFP36L1 [K18753]
* Zfp36l2 (12193): mRNA decay activator protein ZFP36L2 [K18753]
* Btrc (12234): F-box/WD repeat-containing protein 1A isoform a [K03362]
* Cacna1d (12289): voltage-dependent L-type calcium channel subunit alpha-1D isoform 3 [K04851]
* Calm1 (12313): calmodulin-1 isoform 2 [K02183]
* Calm2 (12314): calmodulin-2 isoform 1 [K02183]
* Calm3 (12315): calmodulin-3 [K02183]
* Capn1 (12333): calpain-1 catalytic subunit [K01367; EC 3.4.22.52]
* Capn2 (12334): calpain-2 catalytic subunit [K03853; EC 3.4.22.53]
* Ccna1 (12427): cyclin-A1 [K06627]
* Ccna2 (12428): cyclin-A2 [K06627]
* Ccnb2 (12442): G2/mitotic-specific cyclin-B2 [K21770]
* Ccnd1 (12443): G1/S-specific cyclin-D1 isoform 2 [K04503]
* Ccnd2 (12444): G1/S-specific cyclin-D2 [K10151]
* Ccnd3 (12445): G1/S-specific cyclin-D3 [K10152]
* Ccne1 (12447): G1/S-specific cyclin-E1 [K06626]
* Ccne2 (12448): G1/S-specific cyclin-E2 isoform 1 [K06626]
* Cdc25a (12530): M-phase inducer phosphatase 1 isoform 1 [K06645; EC 3.1.3.48]
* Cdk1 (12534): cyclin-dependent kinase 1 [K02087; EC 2.7.11.22, 2.7.11.23]
* Cdk2 (12566): cyclin-dependent kinase 2 isoform 1 [K02206; EC 2.7.11.22]
* Cdk4 (12567): cyclin-dependent kinase 4 isoform 1 [K02089; EC 2.7.11.22]
* Cdk6 (12571): cyclin-dependent kinase 6 [K02091; EC 2.7.11.22]
* Cdkn1a (12575): cyclin-dependent kinase inhibitor 1 [K06625]
* Cdkn2a (12578): cyclin-dependent kinase inhibitor 2A isoform p19ARF [K06621]
* Cdkn2b (12579): cyclin-dependent kinase 4 inhibitor B [K04685]
* Chek1 (12649): serine/threonine-protein kinase Chk1 isoform 1 [K02216; EC 2.7.11.1]
* Gadd45a (13197): growth arrest and DNA damage-inducible protein GADD45 alpha [K04402]
* E2f1 (13555): transcription factor E2F1 isoform a [K17454]
* E2f3 (13557): transcription factor E2F3 isoform E2f3a [K06620]
* E2f5 (13559): transcription factor E2F5 [K04682]
* Eif4ebp1 (13685): eukaryotic translation initiation factor 4E-binding protein 1 [K07205]
* Foxm1 (14235): forkhead box protein M1 [K09406]
* Gata4 (14463): transcription factor GATA-4 isoform 2 [K09183]
* H2-T13 (14963): histocompatibility 2, blastocyst [K06751]
* H2-D1 (14964): H-2 class I histocompatibility antigen, D-B alpha chain precursor [K06751]
* H2-K1 (14972): H-2 class I histocompatibility antigen, K-W28 alpha chain isoform 1 precursor [K06751]
* H2-M10.1 (14985): histocompatibility 2, M region locus 10.1 isoform 2 precursor [K06751]
* H2-M2 (14990): histocompatibility 2, M region locus 2 precursor [K06751]
* H2-M3 (14991): histocompatibility 2, M region locus 3 precursor [K06751]
* H2-M9 (14997): histocompatibility 2, M region locus 9 isoform 1 precursor [K06751]
* H2-Q1 (15006): histocompatibility 2, Q region locus 1 isoform 2 precursor [K06751]
* H2-Q10 (15007): H-2 class I histocompatibility antigen, Q10 alpha chain precursor [K06751]
* H2-Q2 (15013): histocompatibility 2, Q region locus 2 isoform 2 precursor [K06751]
* H2-Q4 (15015): histocompatibility 2, Q region locus 4 precursor [K06751]
* H2-Q7 (15018): H-2 class I histocompatibility antigen, Q7 alpha chain isoform 1 precursor [K06751]
* H2-T10 (15024): histocompatibility 2, T region locus 10 [K06751]
* H2-T22 (15039): histocompatibility 2, T region locus 22 isoform 2 precursor [K06751]
* H2-T23 (15040): H-2 class I histocompatibility antigen, D-37 alpha chain precursor [K06751]
* H2-T24 (15042): histocompatibility 2, T region locus 24 precursor [K06751]
* H2-T3 (15043): H-2 class I histocompatibility antigen, TLA(B) alpha chain precursor [K06751]
* Hipk1 (15257): homeodomain-interacting protein kinase 1 isoform 1 [K08826; EC 2.7.11.1]
* Hipk2 (15258): homeodomain-interacting protein kinase 2 isoform 2 [K08826; EC 2.7.11.1]
* Hipk3 (15259): homeodomain-interacting protein kinase 3 isoform 1 [K08826; EC 2.7.11.1]
* Hras (15461): GTPase HRas isoform 1 [K02833]
* Hus1 (15574): checkpoint protein HUS1 isoform 2 [K10903]
* Igfbp3 (16009): insulin-like growth factor-binding protein 3 precursor [K10138]
* Il1a (16175): interleukin-1 alpha [K04383]
* Il6 (16193): interleukin-6 isoform 1 precursor [K05405]
* Itpr1 (16438): inositol 1,4,5-trisphosphate receptor type 1 [K04958]
* Itpr2 (16439): inositol 1,4,5-trisphosphate receptor type 2 isoform 1 [K04959]
* Itpr3 (16440): inositol 1,4,5-trisphosphate receptor type 3 [K04960]
* Kras (16653): GTPase KRas isoform 2 [K07827]
* Smad2 (17126): mothers against decapentaplegic homolog 2 isoform 1 [K04500]
* Smad3 (17127): mothers against decapentaplegic homolog 3 [K04500, K23605]
* Mapkapk2 (17164): MAP kinase-activated protein kinase 2 [K04443; EC 2.7.11.1]
* Mdm2 (17246): E3 ubiquitin-protein ligase Mdm2 isoform 1 [K06643; EC 2.3.2.27]
* Mras (17532): ras-related protein M-Ras [K07831]
* Mre11a (17535): double-strand break repair protein MRE11 isoform 1 [K10865]
* Mybl2 (17865): myb-related protein B [K21769]
* Myc (17869): myc proto-oncogene protein isoform a [K04377]
* Gadd45b (17873): growth arrest and DNA damage-inducible protein GADD45 beta [K04402]
* Nfatc1 (18018): nuclear factor of activated T-cells, cytoplasmic 1 isoform 3 [K04446]
* Nfatc2 (18019): nuclear factor of activated T-cells, cytoplasmic 2 isoform a [K17332]
* Nfatc3 (18021): nuclear factor of activated T-cells, cytoplasmic 3 isoform 2 [K17333]
* Nfkb1 (18033): nuclear factor NF-kappa-B p105 subunit isoform 1 [K02580]
* Nras (18176): GTPase NRas [K07828]
* Sqstm1 (18412): sequestosome-1 isoform 1 [K14381]
* Pik3ca (18706): phosphatidylinositol 4,5-bisphosphate 3-kinase catalytic subunit alpha isoform [K00922; EC 2.7.1.153]
* Pik3cd (18707): phosphatidylinositol 4,5-bisphosphate 3-kinase catalytic subunit delta isoform isoform a [K00922; EC 2.7.1.153]
* Pik3r1 (18708): phosphatidylinositol 3-kinase regulatory subunit alpha isoform 2 [K02649]
* Pik3r2 (18709): phosphatidylinositol 3-kinase regulatory subunit beta isoform 1 [K02649]
* Pik3r3 (18710): phosphatidylinositol 3-kinase regulatory subunit gamma isoform 1 [K02649]
* Serpine1 (18787): plasminogen activator inhibitor 1 precursor [K03982]
* Ppp1ca (19045): serine/threonine-protein phosphatase PP1-alpha catalytic subunit [K06269; EC 3.1.3.16]
* Ppp1cb (19046): serine/threonine-protein phosphatase PP1-beta catalytic subunit [K06269; EC 3.1.3.16]
* Ppp1cc (19047): serine/threonine-protein phosphatase PP1-gamma catalytic subunit isoform 1 [K06269; EC 3.1.3.16]
* Ppp3ca (19055): protein phosphatase 3 catalytic subunit alpha isoform 1 [K04348; EC 3.1.3.16]
* Ppp3cb (19056): serine/threonine-protein phosphatase 2B catalytic subunit beta isoform isoform 1 [K04348; EC 3.1.3.16]
* Ppp3cc (19057): serine/threonine-protein phosphatase 2B catalytic subunit gamma isoform isoform 2 [K04348; EC 3.1.3.16]
* Ppp3r1 (19058): calcineurin subunit B type 1 [K06268]
* Ppp3r2 (19059): calcineurin subunit B type 2 [K06268]
* Mapk11 (19094): mitogen-activated protein kinase 11 [K04441; EC 2.7.11.24]
* Pten (19211): phosphatidylinositol 3,4,5-trisphosphate 3-phosphatase and dual-specificity protein phosphatase PTEN [K01110; EC 3.1.3.16, 3.1.3.48, 3.1.3.67]
* Rad1 (19355): cell cycle checkpoint protein RAD1 [K02830; EC 3.1.11.2]
* Rad50 (19360): DNA repair protein RAD50 [K10866; EC 3.6.-.-]
* Rad9a (19367): cell cycle checkpoint control protein RAD9A [K10994; EC 3.1.11.2]
* Rb1 (19645): retinoblastoma-associated protein [K06618]
* Rbbp4 (19646): histone-binding protein RBBP4 [K10752]
* Rbl1 (19650): retinoblastoma-like protein 1 isoform 1 [K04681]
* Rbl2 (19651): retinoblastoma-like protein 2 isoform 1 [K16332]
* Rela (19697): transcription factor p65 isoform 1 [K04735]
* Rheb (19744): GTP-binding protein Rheb [K07208]
* Rras (20130): ras-related protein R-Ras isoform 1 [K07829]
* Ccnb3 (209091): G2/mitotic-specific cyclin-B3 [K21771]
* Mcu (215999): calcium uniporter protein, mitochondrial precursor [K20858]
* Lin52 (217708): protein lin-52 homolog isoform 1 [K21775]
* Tgfb1 (21803): transforming growth factor beta-1 proprotein preproprotein [K13375]
* Tgfb2 (21808): transforming growth factor beta-2 proprotein isoform 1 preproprotein [K13376]
* Tgfb3 (21809): transforming growth factor beta-3 proprotein precursor [K13377]
* Tgfbr1 (21812): TGF-beta receptor type-1 isoform 1 precursor [K04674; EC 2.7.11.30]
* Tgfbr2 (21813): TGF-beta receptor type-2 isoform 2 precursor [K04388; EC 2.7.11.30]
* Trp53 (22059): cellular tumor antigen p53 isoform a [K04451]
* Tsc2 (22084): tuberin isoform 2 [K07207]
* Vdac1 (22333): voltage-dependent anion-selective channel protein 1 isoform 1 [K05862]
* Vdac2 (22334): voltage-dependent anion-selective channel protein 2 [K15040]
* Vdac3 (22335): voltage-dependent anion-selective channel protein 3 isoform 2 [K15041]
* H2-M10.4 (224753): histocompatibility 2, M region locus 10.4 precursor [K06751]
* H2-M11 (224754): histocompatibility 2, M region locus 11 precursor [K06751]
* H2-M1 (224756): histocompatibility 2, M region locus 1 precursor [K06751]
* H2-M10.5 (224761): histocompatibility 2, M region locus 10.5 precursor [K06751]
* Lin54 (231506): protein lin-54 homolog isoform 1 [K21776]
* Rad9b (231724): cell cycle checkpoint control protein RAD9B isoform 1 [K10995]
* Hipk4 (233020): homeodomain-interacting protein kinase 4 [K08826; EC 2.7.11.1]
* Akt3 (23797): RAC-gamma serine/threonine-protein kinase [K04456; EC 2.7.11.1]
* Ets1 (23871): protein C-ets-1 isoform 1 [K02678]
* Gadd45g (23882): growth arrest and DNA damage-inducible protein GADD45 gamma [K04402]
* H2-M5 (240095): histocompatibility 2, M region locus 5 precursor [K06751]
* E2f2 (242705): transcription factor E2F2 isoform 1 [K09389]
* Atr (245000): serine/threonine-protein kinase ATR [K06640; EC 2.7.11.1]
* Map2k1 (26395): dual specificity mitogen-activated protein kinase kinase 1 isoform 1 [K04368; EC 2.7.12.2]
* Map2k2 (26396): dual specificity mitogen-activated protein kinase kinase 2 isoform 1 [K04369; EC 2.7.12.2]
* Map2k3 (26397): dual specificity mitogen-activated protein kinase kinase 3 [K04432; EC 2.7.12.2]
* Map2k6 (26399): dual specificity mitogen-activated protein kinase kinase 6 isoform 1 [K04433; EC 2.7.12.2]
* Mapk1 (26413): mitogen-activated protein kinase 1 [K04371; EC 2.7.11.24]
* Mapk13 (26415): mitogen-activated protein kinase 13 [K04441; EC 2.7.11.24]
* Mapk14 (26416): mitogen-activated protein kinase 14 isoform 1 [K04441; EC 2.7.11.24]
* Mapk3 (26417): mitogen-activated protein kinase 3 [K04371; EC 2.7.11.24]
* Ccnb1 (268697): G2/mitotic-specific cyclin-B1 [K05868]
* Nbn (27354): nibrin [K10867]
* Mapk12 (29857): mitogen-activated protein kinase 12 isoform 1 [K04441; EC 2.7.11.24]
* Zfp36l3 (333473): mRNA decay activator protein ZFP36L3 [K18753]
* H2-M10.2 (333715): histocompatibility 2, M region locus 10.2 precursor [K06751]
* H2-M10.6 (399549): histocompatibility 2, M region locus 10.6 precursor [K06751]
* Ccnb1-ps (434175): G2/mitotic-specific cyclin-B1-like [K05868]
* Ppp1ccb (434233): protein phosphatase 1 catalytic subunit gamma B [K06269; EC 3.1.3.16]
* Calm5 (494124): calmodulin 5 [K02183]
* Chek2 (50883): serine/threonine-protein kinase Chk2 isoform 1 [K06641; EC 2.7.11.1]
* Rassf5 (54354): ras association domain-containing protein 5 isoform 1 [K08015]
* Foxo1 (56458): forkhead box protein O1 [K07201]
* Foxo3 (56484): forkhead box protein O3 [K09408]
* Mtor (56717): serine/threonine-protein kinase mTOR [K07203; EC 2.7.11.1]
* Trpm7 (58800): transient receptor potential cation channel subfamily M member 7 isoform 1 [K04982; EC 2.7.11.1]
* H2-T25 (630294): uncharacterized protein LOC630294 precursor [K06751]
* Trpv4 (63873): transient receptor potential cation channel subfamily V member 4 [K04973]
* Tsc1 (64930): hamartin isoform 1 [K07206]
* H2-T5 (667977): uncharacterized protein LOC667977 precursor [K06751]
* Rras2 (66922): ras-related protein R-Ras2 [K07830]
* Ppid (67738): peptidyl-prolyl cis-trans isomerase D isoform 1 [K05864; EC 5.2.1.8]
* H2-Q8 (68395): H-2 class I histocompatibility antigen, Q8 alpha chain isoform a precursor [K06751]
* H2-T7 (69717): gene 10499 isoform 1 precursor [K06751]
* Calml3 (70405): calmodulin-like protein 3 [K02183]
* Lin9 (72568): protein lin-9 homolog [K21773]
* Nfatc4 (73181): nuclear factor of activated T-cells, cytoplasmic 4 isoform 1 [K17334]
* Slc25a31 (73333): ADP/ATP translocase 4 [K05863]
* Pik3cb (74769): phosphatidylinositol 4,5-bisphosphate 3-kinase catalytic subunit beta isoform [K00922; EC 2.7.1.153]
* Calml4 (75600): calmodulin-like protein 4 isoform a [K02183]
* Lin37 (75660): protein lin-37 homolog isoform 1 [K21774]
* Calm4 (80796): calmodulin-4 [K02183]
* Sirt1 (93759): NAD-dependent protein deacetylase sirtuin-1 isoform 1 [K11411; EC 2.3.1.286]

Compounds on the reference map, across all species:
Hydrogen peroxide; Calcium cation; Phosphatidylinositol-3,4,5-trisphosphate; Sirolimus; Hydroxyl radical

Name of this pathway: Cellular senescence - Mus musculus (house mouse)
KEGG pathway mmu04218
Class: Cellular Processes > Cell growth and death

Cellular senescence is a state of irreversible cellular arrest and can be triggered by a number of factors, such as telomere shortening, oncogene activation, irradiation, DNA damage and oxidative stress. It is characterized by enlarged flattened morphology, senescence-associated beta-galactosidase (SA-b-gal) activity, secretion of inflammatory cytokines, growth factors and matrix metalloproteinases, as part of the senescence-associated secretory phenotype (SASP). Cellular senescence is functionally associated with many biological processes including aging, tumor suppression, placental biology, embryonic development, and wound healing.

Related pathways:
* Calcium signaling pathway; FoxO signaling pathway; Cell cycle; p53 signaling pathway; mTOR signaling pathway

References:
* Munoz-Espin D and Serrano M. Cellular senescence: from physiology to pathology. Nat Rev Mol Cell Biol 15:482-96 (2014) doi:10.1038/nrm3823
* Childs BG et al. Cellular senescence in aging and age-related disease: from mechanisms to therapy. Nat Med 21:1424-35 (2015) doi:10.1038/nm.4000
* Sharpless NE and Sherr CJ. Forging a signature of in vivo senescence. Nat Rev Cancer 15:397-408 (2015) doi:10.1038/nrc3960
* Fridlyanskaya I et al. Senescence as a general cellular response to stress: A mini-review. Exp Gerontol 72:124-8 (2015) doi:10.1016/j.exger.2015.09.021
* Lujambio A. To clear, or not to clear (senescent cells)? That is the question. Bioessays 38 Suppl 1:S56-64 (2016) doi:10.1002/bies.201670910
* Di Mitri D and Alimonti A. Non-Cell-Autonomous Regulation of Cellular Senescence in Cancer. Trends Cell Biol 26:215-26 (2016) doi:10.1016/j.tcb.2015.10.005
* Francica P et al. Senescence as biologic endpoint following pharmacological targeting of receptor tyrosine kinases in cancer. Biochem Pharmacol 126:1-12 (2017) doi:10.1016/j.bcp.2016.08.022
* Bartling B. Cellular senescence in normal and premature lung aging. Z Gerontol Geriatr 46:613-22 (2013) doi:10.1007/s00391-013-0543-3
* Munoz-Espin D et al. Programmed cell senescence during mammalian embryonic development. Cell 155:1104-18 (2013) doi:10.1016/j.cell.2013.10.019
* Herranz N et al. TORn about SASP regulation. Cell Cycle 14:3771-2 (2015) doi:10.1080/15384101.2015.1105694
* Martin N and Bernard D. Calcium signaling and cellular senescence. Cell Calcium S0143-4160(17)30049-0 (2017) doi:10.1016/j.ceca.2017.04.001
* Farfariello V et al. Calcium homeostasis in cancer: A focus on senescence. Biochim Biophys Acta 1853:1974-9 (2015) doi:10.1016/j.bbamcr.2015.03.005
* McCarthy DA et al. Redox control of the senescence regulator interleukin-1alpha and the secretory phenotype. J Biol Chem 288:32149-59 (2013) doi:10.1074/jbc.M113.493841
* Donninger H et al. Ras signaling through RASSF proteins. Semin Cell Dev Biol 58:86-95 (2016) doi:10.1016/j.semcdb.2016.06.007
* Barnoud T et al. The role of the NORE1A tumor suppressor in Oncogene-Induced Senescence. Cancer Lett 400:30-36 (2017) doi:10.1016/j.canlet.2017.04.030
* Kang C et al. The DNA damage response induces inflammation and senescence by inhibiting autophagy of GATA4. Science 349:aaa5612 (2015) doi:10.1126/science.aaa5612
* Cao X and Li M. A New Pathway for Senescence Regulation. Genomics Proteomics Bioinformatics 13:333-5 (2015) doi:10.1016/j.gpb.2015.11.002
* Gire V and Dulic V. Senescence from G2 arrest, revisited. Cell Cycle 14:297-304 (2015) doi:10.1080/15384101.2014.1000134
* Mowla SN et al. Cellular senescence and aging: the role of B-MYB. Aging Cell 13:773-9 (2014) doi:10.1111/acel.12242
* Yao H et al. SIRT1 protects against emphysema via FOXO3-mediated reduction of premature senescence in mice. J Clin Invest 122:2032-45 (2012) doi:10.1172/JCI60132
* Hwang JW et al. Redox regulation of SIRT1 in inflammation and cellular senescence. Free Radic Biol Med 61:95-110 (2013) doi:10.1016/j.freeradbiomed.2013.03.015
